L-lysine degradation via saccharopine pathway in Apis cerana

Class: Amino-acid degradation. Proteins placed by automatic annotation (unreviewed entries).

Other members. Genes: ACCB10379 (V9IKN5)
